A KEGG organism pathway
Organism: Mangrovimonas sp. YM274 (Prokaryotes > Bacteria > Bacteroidota > Mangrovimonas)
Derived from the reference map by orthology, which does not show that the pathway is active here.

Reactions
- Glutaryl-CoA => Crotonoyl-CoA. Glutaryl-CoA + Electron-transferring flavoprotein <=> Crotonoyl-CoA + Reduced electron-transferring flavoprotein + CO2 (R02488, EC 1.3.8.6). Catalysed by glutaryl-CoA dehydrogenase: RBH95_02990.
- Acetoacetyl-CoA => Acetyl-CoA. 2 Acetyl-CoA <=> CoA + Acetoacetyl-CoA (R00238, EC 2.3.1.9). Catalysed by acetyl-CoA C-acetyltransferase: RBH95_09665.
- L-2-Aminoadipate 6-semialdehyde <=> L-2-Aminoadipate (R13037). Catalysed by L-aminoadipate-semialdehyde dehydrogenase: RBH95_16590.
- [Dihydrolipoyllysine-residue succinyltransferase] S-glutaryldihydrolipoyllysine => Glutaryl-CoA. Glutaryl-CoA + Enzyme N6-(dihydrolipoyl)lysine <=> CoA + [Dihydrolipoyllysine-residue succinyltransferase] S-glutaryldihydrolipoyllysine (R02571, EC 2.3.1.61). Catalysed by 2-oxoglutarate dehydrogenase E2 component (dihydrolipoamide succinyltransferase): RBH95_04415, RBH95_05345, odhB (RBH95_16010).
- Enzyme N6-(dihydrolipoyl)lysine => Enzyme N6-(lipoyl)lysine. Enzyme N6-(dihydrolipoyl)lysine + NAD+ <=> Enzyme N6-(lipoyl)lysine + NADH + H+ (R07618, EC 1.8.1.4). Catalysed by dihydrolipoyl dehydrogenase: lpdA (RBH95_08405), lpdA (RBH95_10405).
- 4-Trimethylammoniobutanal => 4-Trimethylammoniobutanoate. 4-Trimethylammoniobutanal + NAD+ + H2O <=> 4-Trimethylammoniobutanoate + NADH + H+ (R03283, EC 1.2.1.3). Catalysed by aldehyde dehydrogenase (NAD+): RBH95_03125.

The pathway described above: Lysine degradation - Mangrovimonas sp. YM274
KEGG pathway mang00310
Class: Metabolism > Amino acid metabolism
